Organism: Stieleria varia. Proteins placed by automatic annotation (unreviewed entries).

Sub-pathway: 1-deoxy-D-xylulose 5-phosphate from D-glyceraldehyde 3-phosphate and pyruvate
Step 1 of 1: 1-deoxy-D-xylulose-5-phosphate synthase (EC 2.2.1.7). Genes: dxs (Pla52n_11050, A0A5C6BA57)
  D-glyceraldehyde 3-phosphate + pyruvate + H(+) = 1-deoxy-D-xylulose 5-phosphate + CO2 [RHEA:12605]

Pathway: 1-deoxy-D-xylulose 5-phosphate biosynthesis (metabolic intermediate biosynthesis) in Stieleria varia.
